Urea cycle in Enterococcus faecalis ERR2230105
Subsystem of AGORA2 Enterococcus faecalis ERR2230105, a genome-scale metabolic model of Enterococcus faecalis ERR2230105, version 2.01. It holds 5 reactions and 3 genes.

1. Acetylornithine deacetylase, reversible (ACODAr), EC 3.5.1.14, 3.5.1.16
   N(2)-acetyl-L-ornithine + H2O <-> Acetate + Ornithine  (cytosol)
   Genes: ERR2230105.contigs.RAST.CDS.1164 or ERR2230105.contigs.RAST.CDS.1802

2. ornithine carbamoyltransferase (OCBT), EC 2.1.3.3
   Carbamoyl phosphate + Ornithine <-> L-citrulline + H+ + phosphate  (cytosol)
   Genes: ERR2230105.contigs.RAST.CDS.1801

3. Ornithine Decarboxylase (ORNDC), EC 4.1.1.17
   H+ + Ornithine -> CO2 + Putrescine  (cytosol)

4. Spermidine Synthase (SPMS), EC 2.5.1.16
   S-Adenosylmethioninamine + Putrescine -> 5-Methylthioadenosine + H+ + Spermidine  (cytosol)

5. L-Glutamate 5-Semialdehyde Dehydratase (Spontaneous) (G5SADs)
   L-Glutamate 5-semialdehyde -> 1-Pyrroline-5-carboxylate + H2O + H+  (cytosol)